A KEGG organism pathway
Organism: Streptococcus alactolyticus (Prokaryotes > Bacteria > Bacilli > Streptococcus)
Genes are placed on KEGG's reference pathway by orthology. The organism may not use every step.

[Reaction sequence 1 (genes listed for only part of it)]
1. beta-D-Glucose 6-phosphate => D-Glucono-1,5-lactone 6-phosphate. Reaction R02736 or R10907. No gene is listed for this step.
2. D-Glucono-1,5-lactone 6-phosphate => 6-Phospho-D-gluconate. Reaction R02035. No gene is listed for this step.
3. 6-Phospho-D-gluconate => D-Ribulose 5-phosphate. Reaction R01528 or R10221. No gene is listed for this step.
4. D-Ribulose 5-phosphate <=> D-Xylulose 5-phosphate (R01529, EC 5.1.3.1). Catalysed by ribulose-phosphate 3-epimerase: rpe (O6R09_08185).
5. From the product of step 3: D-Ribulose 5-phosphate <=> D-Ribose 5-phosphate. D-Ribose 5-phosphate <=> D-Ribulose 5-phosphate (R01056, EC 5.3.1.6). Catalysed by ribose 5-phosphate isomerase A: rpiA (O6R09_03720).
6. D-Ribose 5-phosphate + D-Xylulose 5-phosphate <=> Sedoheptulose 7-phosphate + D-Glyceraldehyde 3-phosphate. Sedoheptulose 7-phosphate + D-Glyceraldehyde 3-phosphate <=> D-Ribose 5-phosphate + D-Xylulose 5-phosphate (R01641, EC 2.2.1.1). Catalysed by transketolase: tkt (O6R09_01925).
7. Sedoheptulose 7-phosphate + D-Glyceraldehyde 3-phosphate <=> D-Erythrose 4-phosphate + D-Fructose 6-phosphate. Reaction R08575. No gene is listed for this step.
8. D-Erythrose 4-phosphate + D-Xylulose 5-phosphate <=> D-Fructose 6-phosphate + D-Glyceraldehyde 3-phosphate. D-Fructose 6-phosphate + D-Glyceraldehyde 3-phosphate <=> D-Erythrose 4-phosphate + D-Xylulose 5-phosphate (R01067, EC 2.2.1.1). Catalysed by transketolase: tkt.
9. D-Fructose 6-phosphate <=> alpha-D-Glucose 6-phosphate. alpha-D-Glucose 6-phosphate <=> D-Fructose 6-phosphate (R13199, EC 5.3.1.9). Catalysed by glucose-6-phosphate isomerase: O6R09_08635.
10. alpha-D-Glucose 6-phosphate <=> beta-D-Glucose 6-phosphate (R02739, EC 5.3.1.9). Catalysed by glucose-6-phosphate isomerase: O6R09_08635.

[Reaction sequence 2 (genes listed for only part of it)]
1. D-Ribulose 5-phosphate + Formaldehyde <=> D-arabino-Hex-3-ulose 6-phosphate. Reaction R05338. No gene is listed for this step.
2. D-arabino-Hex-3-ulose 6-phosphate <=> D-Fructose 6-phosphate. Reaction R05339. No gene is listed for this step.
3. D-Fructose 6-phosphate => D-Fructose 1,6-bisphosphate. ATP + D-Fructose 6-phosphate <=> ADP + D-Fructose 1,6-bisphosphate (R00756, EC 2.7.1.11). Catalysed by 6-phosphofructokinase 1: pfkA (O6R09_05115).
4. D-Fructose 1,6-bisphosphate <=> D-Glyceraldehyde 3-phosphate. D-Fructose 1,6-bisphosphate <=> Glycerone phosphate + D-Glyceraldehyde 3-phosphate (R01068, EC 4.1.2.13). Catalysed by fructose-bisphosphate aldolase, class II: O6R09_01400.

[Further reactions]
* D-Ribose 5-phosphate <=> 5-Phospho-alpha-D-ribose 1-diphosphate. ATP + D-Ribose 5-phosphate <=> AMP + 5-Phospho-alpha-D-ribose 1-diphosphate (R01049, EC 2.7.6.1). Catalysed by ribose-phosphate pyrophosphokinase: O6R09_00265, O6R09_04725.
* D-Glyceraldehyde 3-phosphate => 3-Phospho-D-glycerate. D-Glyceraldehyde 3-phosphate + NADP+ + H2O <=> 3-Phospho-D-glycerate + NADPH + H+ (R01058, EC 1.2.1.9). Catalysed by glyceraldehyde-3-phosphate dehydrogenase (NADP+): O6R09_03020.
* alpha-D-Glucose 6-phosphate <=> beta-D-Fructose 6-phosphate (R02740, EC 5.3.1.9). Catalysed by glucose-6-phosphate isomerase: O6R09_08635.
* alpha-D-Ribose 1-phosphate <=> D-Ribose 5-phosphate (R01057, EC 5.4.2.2, 5.4.2.7). Catalysed by phosphoglucomutase: O6R09_04325; phosphopentomutase: O6R09_03725.
* 2-Deoxy-D-ribose 1-phosphate <=> 2-Deoxy-D-ribose 5-phosphate (R02749, EC 5.4.2.7). Catalysed by phosphopentomutase: O6R09_03725.
* 2-Deoxy-D-ribose 5-phosphate <=> D-Glyceraldehyde 3-phosphate. 2-Deoxy-D-ribose 5-phosphate <=> D-Glyceraldehyde 3-phosphate + Acetaldehyde (R01066, EC 4.1.2.4). Catalysed by deoxyribose-phosphate aldolase: deoC (O6R09_04845).

Name of this pathway: Pentose phosphate pathway - Streptococcus alactolyticus
KEGG pathway sacy00030
Class: Metabolism > Carbohydrate metabolism

[Modules complete in this genome]
* PRPP biosynthesis, ribose-5P => PRPP (M00005)
